MapMan bin: Coenzyme metabolism > molybdenum cofactor biosynthesis > molybdopterin biosynthesis > molybdopterin synthase complex
Species: Spirodela polyrhiza
Database: MapMan bin assignment (MapMan store resource 545)
Identifier: 7.1.2.2
Parent bin: Coenzyme metabolism > molybdenum cofactor biosynthesis > molybdopterin biosynthesis
Child terms with annotated genes: Coenzyme metabolism > molybdenum cofactor biosynthesis > molybdopterin biosynthesis > molybdopterin synthase complex > catalytic component CNX6 (1); Coenzyme metabolism > molybdenum cofactor biosynthesis > molybdopterin biosynthesis > molybdopterin synthase complex > sulfur carrier component CNX7 (1)

Coenzyme metabolism > molybdenum cofactor biosynthesis > molybdopterin biosynthesis > molybdopterin synthase complex > catalytic component CNX6 (1):
- spipo0g0157700

Coenzyme metabolism > molybdenum cofactor biosynthesis > molybdopterin biosynthesis > molybdopterin synthase complex > sulfur carrier component CNX7 (1):
spipo13g0018200
